Phvul.002G147600 targets
Phaseolus vulgaris, PlantRegMap

Method: promoter motif matches that lie in conserved elements or pass the FunTFBS conservation filter

Targets with a functional binding site (FunTFBS) (18):
Phvul.008G212700, Phvul.001G092900, Phvul.002G112200, Phvul.010G006400, Phvul.003G278300, Phvul.003G243300, Phvul.005G140700, Phvul.009G169700, Phvul.002G178600, Phvul.007G131300, Phvul.011G124200, Phvul.004G041400, Phvul.004G022900, Phvul.006G001900, Phvul.006G030000, Phvul.007G202800, Phvul.007G236300, Phvul.003G102000

Targets with a motif in a conserved element (75):
Phvul.001G168000, Phvul.009G180900, Phvul.011G076800, Phvul.005G039100, Phvul.003G181700, Phvul.006G159300, Phvul.001G184200, Phvul.005G068500, Phvul.009G176800, Phvul.010G122700, Phvul.002G242400, Phvul.003G179200, Phvul.002G323800, Phvul.001G044400, Phvul.003G057300, Phvul.011G160600, Phvul.001G044300, Phvul.009G136200, Phvul.004G169200, Phvul.004G006400, Phvul.009G178000, Phvul.002G133800, Phvul.005G132300, Phvul.003G043000, Phvul.002G147600,
Phvul.003G017900, Phvul.002G114800, Phvul.005G039200, Phvul.008G172500, Phvul.008G192500, Phvul.007G033100, Phvul.003G213600, Phvul.005G088500, Phvul.001G072100, Phvul.002G222000, Phvul.003G058800, Phvul.009G063300, Phvul.002G322700, Phvul.006G121200, Phvul.001G258000, Phvul.009G191900, Phvul.003G217800, Phvul.003G048900, Phvul.002G079700, Phvul.008G009700, Phvul.011G146900, Phvul.002G179400, Phvul.001G254400, Phvul.007G125200, Phvul.008G262900,
Phvul.001G192700, Phvul.005G132800, Phvul.002G276800, Phvul.001G217600, Phvul.007G270400, Phvul.011G029400, Phvul.001G227500, Phvul.008G221700, Phvul.009G101800, Phvul.007G185500, Phvul.002G246000, Phvul.008G221600, Phvul.006G209000, Phvul.011G146600, Phvul.009G226800, Phvul.002G149400, Phvul.005G140100, Phvul.002G292400, Phvul.009G136000, Phvul.007G020900, Phvul.007G162800, Phvul.002G122500, Phvul.002G270800, Phvul.008G019400, Phvul.004G098800
